Pyridoxal 5'-phosphate salvage in Casuarius casuarius

Class: Cofactor metabolism. Proteins placed by automatic annotation (unreviewed entries).

Other members. Genes: Pnpo (CASCAS_R01464, A0A7K8NV19)
